Polypeptide chain elongation in Litoreibacter janthinus

Class: Protein biosynthesis. Proteins placed by automatic annotation (unreviewed entries).

Other members. Genes: efp (SAMN04488002_3301, A0A1I6HRM9)
